One subsystem of 754.3 (emmamglass/Bacterial_Pathogens_GENRE_Database), a genome-scale metabolic model of Pasteurella dagmatis: 22 reactions and 23 genes.
The model file names no subsystems; reactions are grouped by the subsystem or pathway that their identifiers have in BiGG, VMH, KEGG or MetaCyc, so a group may be only a fragment of its pathway.
Gene identifiers with a prefix, such as mib:UY43_C0001G0711, appear to be sequence matches in KEGG and can belong to other species.

- N-Acetylmuramate + Protein N-pros-phosphohistidine <-> 2-acetamido-3-O-[(1R)-1-carboxylatoethyl]-2-deoxy-6-O-phosphonato-beta-D-glucopyranose + Protein histidine in the cytosol. Protein-N(pai)-phosphohistidine:sugar N(pai)-phosphotransferase (EC 2.7.1.69), encoded by pdag:4362423_00570 or pdag:4362423_01860.
- N-Acetyl-beta-D-glucosamine + Protein N-pros-phosphohistidine <-> N-Acetyl-D-glucosamine 6-phosphate + Protein histidine in the cytosol. Protein-N(pai)-phosphohistidine:sugar N(pai)-phosphotransferase (EC 2.7.1.69), encoded by pdag:4362423_00520.
- N-Acetyl-beta-D-glucosamine + ATP <-> N-Acetyl-D-glucosamine 6-phosphate + ADP + H+ in the cytosol. Atp:N-Acetyl-D-Glucosamine 6-Phosphotransferase (EC 2.7.1.59), encoded by pdag:4362423_00989.
- H2O + N-Acetyl-D-glucosamine 6-phosphate <-> Acetate + D-Glucosamine phosphate in the cytosol. N-Acetyl-D-glucosamine-6-phosphate amidohydrolase (EC 3.5.1.25), encoded by pdag:4362423_00522.
- H2O + D-Glucosamine phosphate <-> NH3 + 6-O-phosphonato-beta-D-fructofuranose in the cytosol. D-Glucosamine-6-Phosphate Aminohydrolase (Ketol Isomerizing) (EC 3.5.99.6), encoded by pdag:4362423_00521.
- D-Glucosamine phosphate <-> D-Glucosamine1-phosphate in the cytosol. Phosphoglucosamine Mutase (EC 5.4.2.10), encoded by pdag:4362423_00667.
- Acetyl-CoA + D-Glucosamine1-phosphate -> CoA + H+ + N-Acetyl-D-glucosamine1-phosphate in the cytosol. Glucosamine-1-Phosphate N-Acetyltransferase (EC 2.3.1.157), encoded by pdag:4362423_01969.
- N-Acetyl-D-glucosamine1-phosphate + UTP <-> PPi + UDP-N-acetylglucosamine in the cytosol. Udp-N-Acetylglucosamine Diphosphorylase (EC 2.7.7.23), encoded by pdag:4362423_01969.
- UDP-N-acetylglucosamine -> UDP-2-acetamido-2,6-dideoxy-beta-L-arabino-4-hexulose + H2O in the cytosol. Udp-N-Acetylglucosamine Hydro-Lyase (Inverting; Udp-2-Acetamido-2,6-Dideoxy-Beta-L-Arabino-Hexos-4-Ulose-Forming) (EC 4.2.1.115), encoded by mib:UY43_C0001G0711 or pdag:4362423_00269.
- UDP-N-acetylglucosamine <-> UDP-N-acetyl-D-mannosamine in the cytosol. UDP-N-acetyl-D-glucosamine 2-epimerase (EC 5.1.3.14), encoded by miu:ABE85_17665.
- UDP-N-acetylglucosamine + Phosphoenolpyruvate -> UDP-N-acetylglucosamine enolpyruvate + Phosphate in the cytosol. Phosphoenolpyruvate:Udp-N-Acetyl-D-Glucosamine 1-Carboxyvinyl-Transferase (EC 2.5.1.7), encoded by pdag:4362423_01170.
- UDP-MurNAc + NADP <-> NADPH + H+ + UDP-N-acetylglucosamine enolpyruvate in the cytosol. UDP-N-acetylmuramate:NADP+ oxidoreductase (EC 1.1.1.158, 1.3.1.98), encoded by pdag:4362423_01701.
- UDP-MurNAc + NAD <-> NADH + H+ + UDP-N-acetylglucosamine enolpyruvate in the cytosol. UDP-N-acetylmuramate:NADP+ oxidoreductase (EC 1.1.1.158, 1.3.1.98), encoded by pdag:4362423_01701.
- 2-acetamido-3-O-[(1R)-1-carboxylatoethyl]-2-deoxy-6-O-phosphonato-beta-D-glucopyranose + H2O <-> D-Lactate + N-Acetyl-D-glucosamine 6-phosphate in the cytosol. N-Acetylmuramate 6-Phosphate Hydro-Lyase (N-Acetyl-D-Glucosamine 6-Phosphate Forming) (EC 4.2.1.126), encoded by pdag:4362423_01861.
- N-Acetyl-D-glucosamine 6-phosphate <-> N-Acetylmannosamine 6-phosphate in the cytosol. N-Acetyl-D-glucosamine 6-phosphate 2-epimerase (EC 5.1.3.9), encoded by pdag:4362423_02042.
- N-Acetyl-D-mannosamine + ATP <-> N-Acetylmannosamine 6-phosphate + ADP + H+ in the cytosol. ATP:N-acyl-D-mannosamine 6-phosphotransferase (EC 2.7.1.60), encoded by pdag:4362423_02041.
- 5-acetamido-3,5-dideoxy-D-glycero-beta-D-galacto-non-2-ulopyranosonate + CTP -> CMP-N-acetylneuraminate + PPi + H+ in the cytosol. CTP:N-acetylneuraminate cytidylyltransferase (EC 2.7.7.43), encoded by asi:ASU2_10550 or pdag:4362423_01163.
- NeuNGc + CTP -> CMP-NeuNGc + PPi + H+ in the cytosol. Ctp:N-Glycoloylneuraminate Cytidylyltransferase (EC 2.7.7.43), encoded by asi:ASU2_10550 or pdag:4362423_01163.
- 5-acetamido-3,5-dideoxy-D-glycero-beta-D-galacto-non-2-ulopyranosonate <-> Pyruvate + N-Acetyl-D-mannosamine in the cytosol. N-Acetylneuraminate pyruvate-lyase (N-acetyl-D-mannosamine-forming) (EC 4.1.3.3), encoded by pdag:4362423_02038.
- H2O <-> N-Acetyl-D-glucosaminide in the cytosol. [1,4-(N-Acetyl-beta-D-glucosaminyl)]n glycanohydrolase (EC 3.2.1.14), encoded by slac:SKTS_26100 or roc:HF520_08005 or slac:SKTS_26120.
- H2O -> N-Acetyl-beta-D-glucosamine in the cytosol. [1,4-(N-Acetyl-beta-D-glucosaminyl)]n glycanohydrolase (EC 3.2.1.14), encoded by slac:SKTS_26100 or roc:HF520_08005 or slac:SKTS_26120.
- Chitobiose + H2O <-> 2 N-Acetyl-beta-D-glucosamine in the cytosol. chitobiose N-acetylglucosaminohydrolase (EC 3.2.1.52), encoded by pdag:4362423_00365.

Genes: pdag:4362423_00989, pdag:4362423_00570, pdag:4362423_01860, pdag:4362423_00522, asi:ASU2_10550, pdag:4362423_01163, mib:UY43_C0001G0711, pdag:4362423_00269, miu:ABE85_17665, pdag:4362423_00521, pdag:4362423_02041, pdag:4362423_02038, pdag:4362423_01861, pdag:4362423_00667, pdag:4362423_01170, slac:SKTS_26100, roc:HF520_08005, slac:SKTS_26120, pdag:4362423_00365, pdag:4362423_01701, pdag:4362423_02042, pdag:4362423_01969, pdag:4362423_00520

Subsystem: Amino sugar and nucleotide sugar metabolism